Organism: Micromonospora acroterricola. Proteins placed by automatic annotation (unreviewed entries).

Member. Genes: DKT68_24100 (A0A317CUY7)
  1,2-di-(9Z-octadecenoyl)-sn-glycero-3-cytidine-5'-diphosphate + 1D-myo-inositol 3-phosphate = 1,2-di-(9Z-octadecenoyl)-sn-glycero-3-phospho-(1D-myo-inositol-3-phosphate) + CMP + H(+) [RHEA:61216]
  a CDP-1,2-diacyl-sn-glycerol + 1D-myo-inositol 3-phosphate = a 1,2-diacyl-sn-glycero-3-phospho-(1D-myo-inositol-3-phosphate) + CMP + H(+) [RHEA:60504]

Pathway: phosphatidylinositol phosphate biosynthesis (phospholipid metabolism) in Micromonospora acroterricola.
